Organism: Blastomyces percursus. Proteins placed by automatic annotation (unreviewed entries).

Member: purine-nucleoside phosphorylase (EC 2.4.2.1). Genes: ACJ73_04175 (A0A1J9Q7G3)
  a purine D-ribonucleoside + phosphate = a purine nucleobase + alpha-D-ribose 1-phosphate [RHEA:19805]

Pathway: purine nucleoside salvage (purine metabolism) in Blastomyces percursus.
